# RNA processing > messenger ribonucleoparticle (mRNP) export > TREX/THO mRNP trafficking complex > regulatory mRNA export factor (ZC11A)

Organism: Malus domestica
Source: MapMan bin assignment (PLAZA 5.0)

Genes assigned to this bin (2):
- MD00G1107100
- MD16G1008200

Identifier: 16.10.1.6
Parent bin: RNA processing > messenger ribonucleoparticle (mRNP) export > TREX/THO mRNP trafficking complex
